Organism: Flavobacterium swingsii. Proteins placed by automatic annotation (unreviewed entries).

Sub-pathway: L-homocysteine from O-succinyl-L-homoserine
Step 1 of 1. Genes: metZ (SAMN05660845_1464, A0A1I0XU19)
  O-succinyl-L-homoserine + hydrogen sulfide = L-homocysteine + succinate [RHEA:27826]

Sub-pathway: L-homoserine from L-aspartate
Step 1 of 3: aspartate kinase (EC 2.7.2.4). Genes: SAMN05660845_1405 (A0A1I0XPP7)
  L-aspartate + ATP = 4-phospho-L-aspartate + ADP [RHEA:23776]
Step 1 of 3: aspartate kinase (EC 2.7.2.4); homoserine dehydrogenase (EC 1.1.1.3). Genes: SAMN05660845_1462 (A0A1I0XUP2)
  L-aspartate + ATP = 4-phospho-L-aspartate + ADP [RHEA:23776]
  L-homoserine + NAD(+) = L-aspartate 4-semialdehyde + NADH + H(+) [RHEA:15757]
  L-homoserine + NADP(+) = L-aspartate 4-semialdehyde + NADPH + H(+) [RHEA:15761]
Step 2 of 3: aspartate-semialdehyde dehydrogenase (EC 1.2.1.11). Genes: asd (SAMN05660845_1052, A0A1I0WX26)
  L-aspartate 4-semialdehyde + phosphate + NADP(+) = 4-phospho-L-aspartate + NADPH + H(+) [RHEA:24284]

Sub-pathway: L-methionine from L-homocysteine (MetH route)
Step 1 of 1: methionine synthase (EC 2.1.1.13). Genes: SAMN05660845_1467 (A0A1I0XSU8)
  (6S)-5-methyl-5,6,7,8-tetrahydrofolate + L-homocysteine = (6S)-5,6,7,8-tetrahydrofolate + L-methionine [RHEA:11172]

Pathway: L-methionine biosynthesis via de novo pathway (amino-acid biosynthesis) in Flavobacterium swingsii.
